FMN biosynthesis in Alteromonas pelagimontana

Class: Cofactor biosynthesis. Proteins placed by automatic annotation (unreviewed entries).

Sub-pathway: FMN from riboflavin (ATP route)
Step 1 of 1: riboflavin kinase (EC 2.7.1.26); FAD synthase (EC 2.7.7.2). Genes: ribF (CA267_015590, A0A6M4MG81)
  riboflavin + ATP = FMN + ADP + H(+) [RHEA:14357]
  FMN + ATP + H(+) = FAD + diphosphate [RHEA:17237]
